Nucleotides and nucleic acids in Sphingorhabdus marina DSM 22363
Subsystem of EMBL GEMs Sphingorhabdus marina DSM 22363, a genome-scale metabolic model of Sphingorhabdus marina DSM 22363. It holds 4 reactions and 4 genes.
The model file names no subsystems; reactions are grouped by the subsystem or pathway that their identifiers have in BiGG, VMH, KEGG or MetaCyc, so a group may be only a fragment of its pathway.

reaction | equation | compartment | EC | gene rule | PMID
ADADir: Deoxycytidine kinase | ATP + Deoxycytidine → ADP + DCMP + H+ | cytosol | 2.7.1.145, 2.7.1.213, 2.7.1.74 | - | -
PRFGS_1: Phosphoribosylformylglycinamidine synthase | ATP + N2-Formyl-N1-(5-phospho-D-ribosyl)glycinamide + L-Glutamine + H2O → ADP + 2-(Formamido)-N1-(5-phospho-D-ribosyl)acetamidine + L-Glutamate + 2 H+ + Phosphate | cytosol | 6.3.5.3 | WP_074203201.1 and WP_074203262.1 and WP_074203263.1 | -
PRAIS_1: Phosphoribosylaminoimidazole synthetase | ATP + 2-(Formamido)-N1-(5-phospho-D-ribosyl)acetamidine → ADP + 5-amino-1-(5-phospho-D-ribosyl)imidazole + H+ + Phosphate | cytosol | 6.3.3.1 | WP_074206446.1 | -
URIC: Uricase | 2 H2O + O2 + Urate → Allantoin + CO2 + Hydrogen peroxide | cytosol | 1.7.3.3 | - | -

Genes: WP_074206446.1, WP_074203201.1, WP_074203262.1, WP_074203263.1